Valine, leucine and isoleucine biosynthesis - Tsukamurella tyrosinosolvens
KEGG pathway tsm00290
Organism: Tsukamurella tyrosinosolvens (Prokaryotes > Bacteria > Actinomycetota > Tsukamurella)
Genes are placed on KEGG's reference pathway by orthology. The organism may not use every step.
Class: Metabolism > Amino acid metabolism

## Valine/isoleucine biosynthesis, pyruvate => valine / 2-oxobutanoate => isoleucine (module M00019, complete in this genome)
1. Pyruvate => (S)-2-Acetolactate. (S)-2-Acetolactate + CO2 <=> 2 Pyruvate (R00226, EC 2.2.1.6). Catalysed by acetolactate synthase I/II/III large subunit: ASU32_11460, ASU32_16155; acetolactate synthase I/III small subunit: ASU32_16150.
2. (S)-2-Acetolactate <=> 3-Hydroxy-3-methyl-2-oxobutanoic acid (R05071, EC 1.1.1.86). Catalysed by ketol-acid reductoisomerase: ASU32_16145.
3. 3-Hydroxy-3-methyl-2-oxobutanoic acid <=> (R)-2,3-Dihydroxy-3-methylbutanoate. (R)-2,3-Dihydroxy-3-methylbutanoate + NADP+ <=> 3-Hydroxy-3-methyl-2-oxobutanoic acid + NADPH + H+ (R04440, EC 1.1.1.86). Catalysed by ketol-acid reductoisomerase: ASU32_16145.
* Alternative to steps 2-3: (S)-2-Acetolactate => (R)-2,3-Dihydroxy-3-methylbutanoate. (R)-2,3-Dihydroxy-3-methylbutanoate + NADP+ <=> (S)-2-Acetolactate + NADPH + H+ (R04439, EC 1.1.1.86). Catalysed by ketol-acid reductoisomerase: ASU32_16145.
4. (R)-2,3-Dihydroxy-3-methylbutanoate => 3-Methyl-2-oxobutanoic acid. (R)-2,3-Dihydroxy-3-methylbutanoate <=> 3-Methyl-2-oxobutanoic acid + H2O (R04441, EC 4.2.1.9). Catalysed by dihydroxy-acid dehydratase: ASU32_16165.
5. 3-Methyl-2-oxobutanoic acid => L-Valine. L-Valine + 2-Oxoglutarate <=> 3-Methyl-2-oxobutanoic acid + L-Glutamate (R01214, EC 2.6.1.42). Catalysed by branched-chain amino acid aminotransferase: ASU32_14900.
6. New starting compound: 2-Oxobutanoate => (S)-2-Aceto-2-hydroxybutanoate. Pyruvate + 2-Oxobutanoate <=> (S)-2-Aceto-2-hydroxybutanoate + CO2 (R08648, EC 2.2.1.6). Catalysed by acetolactate synthase I/II/III large subunit: ASU32_11460, ASU32_16155; acetolactate synthase I/III small subunit: ASU32_16150.
7. (S)-2-Aceto-2-hydroxybutanoate <=> (R)-3-Hydroxy-3-methyl-2-oxopentanoate (R05069, EC 1.1.1.86). Catalysed by ketol-acid reductoisomerase: ASU32_16145.
8. (R)-3-Hydroxy-3-methyl-2-oxopentanoate <=> (R)-2,3-Dihydroxy-3-methylpentanoate. (R)-2,3-Dihydroxy-3-methylpentanoate + NADP+ <=> (R)-3-Hydroxy-3-methyl-2-oxopentanoate + NADPH + H+ (R05068, EC 1.1.1.86). Catalysed by ketol-acid reductoisomerase: ASU32_16145.
9. (R)-2,3-Dihydroxy-3-methylpentanoate => (S)-3-Methyl-2-oxopentanoic acid. (R)-2,3-Dihydroxy-3-methylpentanoate <=> (S)-3-Methyl-2-oxopentanoic acid + H2O (R05070, EC 4.2.1.9). Catalysed by dihydroxy-acid dehydratase: ASU32_16165.
10. (S)-3-Methyl-2-oxopentanoic acid => L-Isoleucine. L-Isoleucine + 2-Oxoglutarate <=> (S)-3-Methyl-2-oxopentanoic acid + L-Glutamate (R02199, EC 2.6.1.42). Catalysed by branched-chain amino acid aminotransferase: ASU32_14900.

## Leucine biosynthesis, 2-oxoisovalerate => 2-oxoisocaproate (module M00432, complete in this genome)
1. 3-Methyl-2-oxobutanoic acid + Acetyl-CoA => alpha-Isopropylmalate. alpha-Isopropylmalate + CoA <=> Acetyl-CoA + 3-Methyl-2-oxobutanoic acid + H2O (R01213, EC 2.3.3.13). Catalysed by 2-isopropylmalate synthase: ASU32_06350, ASU32_22545.
2. alpha-Isopropylmalate <=> (2R,3S)-3-Isopropylmalate. alpha-Isopropylmalate <=> 2-Isopropylmaleate + H2O (R03968, EC 4.2.1.33). Catalysed by 3-isopropylmalate/(R)-2-methylmalate dehydratase large subunit: ASU32_15870; 3-isopropylmalate/(R)-2-methylmalate dehydratase small subunit: ASU32_15865. Then: (2R,3S)-3-Isopropylmalate <=> 2-Isopropylmaleate + H2O (R04001, EC 4.2.1.33). Catalysed by 3-isopropylmalate/(R)-2-methylmalate dehydratase large subunit: ASU32_15870; 3-isopropylmalate/(R)-2-methylmalate dehydratase small subunit: ASU32_15865.
3. (2R,3S)-3-Isopropylmalate => 4-Methyl-2-oxopentanoate. (2R,3S)-3-Isopropylmalate + NAD+ <=> (2S)-2-Isopropyl-3-oxosuccinate + NADH + H+ (R04426, EC 1.1.1.85). Catalysed by 3-isopropylmalate dehydrogenase: ASU32_16095. Then: 4-Methyl-2-oxopentanoate + CO2 <=> (2S)-2-Isopropyl-3-oxosuccinate (R01652). Non-enzymatic.

## Isoleucine biosynthesis, pyruvate => 2-oxobutanoate (module M00535, partly present)
1. Pyruvate => (R)-2-Methylmalate. Reaction R07399. No gene is listed for this step.
2. (R)-2-Methylmalate => 2-Methylmaleate. (R)-2-Methylmalate <=> 2-Methylmaleate + H2O (R03896, EC 4.2.1.35). Catalysed by 3-isopropylmalate/(R)-2-methylmalate dehydratase large subunit: ASU32_15870; 3-isopropylmalate/(R)-2-methylmalate dehydratase small subunit: ASU32_15865.
3. 2-Methylmaleate => D-erythro-3-Methylmalate. 2-Methylmaleate + H2O <=> D-erythro-3-Methylmalate (R03898, EC 4.2.1.35). Catalysed by 3-isopropylmalate/(R)-2-methylmalate dehydratase large subunit: ASU32_15870; 3-isopropylmalate/(R)-2-methylmalate dehydratase small subunit: ASU32_15865.
4. D-erythro-3-Methylmalate => 2-Oxobutanoate. 2-Oxobutanoate + CO2 + NADH + H+ <=> D-erythro-3-Methylmalate + NAD+ (R00994, EC 1.1.1.85). Catalysed by 3-isopropylmalate dehydrogenase: ASU32_16095.

## Further reactions
* L-Threonine => 2-Oxobutanoate. L-Threonine <=> 2-Oxobutanoate + Ammonia (R00996, EC 4.3.1.19). Catalysed by threonine dehydratase: ASU32_10790.
* 3-Methyl-2-oxobutanoic acid <=> L-Valine. L-Valine + Pyruvate <=> 3-Methyl-2-oxobutanoic acid + L-Alanine (R01215, EC 2.6.1.66). Catalysed by alanine-synthesizing transaminase: ASU32_02465.
* L-Leucine <=> 4-Methyl-2-oxopentanoate. L-Leucine + 2-Oxoglutarate <=> 4-Methyl-2-oxopentanoate + L-Glutamate (R01090, EC 2.6.1.42). Catalysed by branched-chain amino acid aminotransferase: ASU32_14900.

## Modules complete in this genome
* Valine/isoleucine biosynthesis, pyruvate => valine / 2-oxobutanoate => isoleucine (M00019)
* Isoleucine biosynthesis, threonine => 2-oxobutanoate => isoleucine (M00570)
* Leucine biosynthesis, 2-oxoisovalerate => 2-oxoisocaproate (M00432)
